Organism: Populus trichocarpa
Source: PlantGSEA

Genes (1):
Potri.002G054000

Gene list: KEGG_DNA_EXCISION_REPAIR_PROTEIN_ERCC-2
DNA excision repair protein ERCC-2
